# Coenzyme metabolism > iron-sulfur cluster assembly machinery > cytosolic CIA system > transfer phase > assembly factor (MMS19)

Organism: Oropetium thomaeum
Source: MapMan bin assignment (PLAZA 5.0)

Genes assigned to this bin (1):
- Ot_Chr7_g22994

Identifier: 7.11.3.2.3
Parent bin: Coenzyme metabolism > iron-sulfur cluster assembly machinery > cytosolic CIA system > transfer phase
